luteolin biosynthesis

Organism: Boechera stricta
Source: BstrictaCyc enzyme list, placed on PMN pathways by enzyme name (computationally predicted pathway/genome database)

Steps:
1. (2S)-naringenin + 2-oxoglutarate + dioxygen => apigenin + succinate + CO2 + H2O + H+ (EC 1.14.11.22; RXN-7686)
   no enzyme is linked to this step in the database
2. (2S)-naringenin + dioxygen + NADPH => apigenin + NADP+ + 2 H2O (EC 1.14.13; RXN-7650)
   no enzyme is linked to this step in the database
3. apigenin + a reduced [NADPH-hemoprotein reductase] + dioxygen => luteolin + an oxidized [NADPH-hemoprotein reductase] + H2O (EC 1.14.14.82; RXN66-587)
   no enzyme is linked to this step in the database
   follows step 1
4. (2S)-naringenin + dioxygen + NADPH => (2S)-eriodictyol + NADP+ + H2O (EC 1.14.14.82; RXN-7652)
   enzyme: flavonoid 3'-monooxygenase, encoded by Bostr.13158s0193, Bostr.25993s0099, Bostr.13129s0168, Bostr.5325s0041
5. (2S)-eriodictyol + 2-oxoglutarate + dioxygen => luteolin + succinate + CO2 + H2O (EC 1.14.11.22; RXN-7687)
   no enzyme is linked to this step in the database
6. H+ + (2S)-eriodictyol + NADPH + dioxygen => luteolin + NADP+ + 2 H2O (EC 1.14.13; RXN-7653)
   no enzyme is linked to this step in the database
   follows step 4

Genes (4): Bostr.13158s0193, Bostr.25993s0099, Bostr.13129s0168, Bostr.5325s0041

Identifier: PWY-5060
Pathway class: Flavone Biosynthesis
Linked pathways: (2S)-naringenin -> flavonoid biosynthesis
Evidence in the reference record: experimental
References: PMID 10652133, 3738520, 11130659, 11516175, 16137727, 2221917, 12782296, 11773526

Summary (from the reference record of this pathway):
General background: Flavones such as apigenin and luteolin represent one of the most abundant and important subclasses of the 9000 flavonoids described so far [PMID 10652133]. Flavones belong to the most widespread compounds in plants and have been found in all major land-plant lineages. The biosynthesis of flavones has been studied intensively because of their contribution to unique physiological and developmental processes in plants. Luteolin has a defined role as a signalling molecule involved in the induction and expression of nodulation genes [PMID 3738520]. Flavones in general have been demonstrated to be significantly involved in the evolvement of the preferred attractant for bee pollinators, i.e. blue flower colours which are restricted to the higher developed angiosperm plant families [PMID 11130659]. In addition, flavones possess antioxidative activity [PMID 11516175] frequently employed in the prevention of cancer and coronary heart disease [PMID 16137727]. About the pathway: The oxidation of flavanones to flavones is catalyzed by flavone synthases introducing a double bound between the C atoms 2 and 3 of the C-ring. Interestingly, the biosynthesis of flavone is carried out by two completely different flavone synthases, i.e. flavone synthase I (EC 1.14.11.22) and flavone synthase II. While flavone synthase II (FNS II), a membrane bound cytochrome P450 dependent monooxygenase is found in many plant families the soluble dioxygenase flavone synthase I (FNS I) has only been isolated from members of the Apiacea family to date [PMID 2221917]. FNS I belongs to the family of 2-oxoglutarate-dependent dioxygenases which are involved in many different metabolic processes of plants, bacteria, fungi and animals [PMID 11516175]. Among the five 2-oxoglutarate-dependent enzymes involved in flavonoid biosynthesis (compare flavonol biosynthesis) FNS I is considered highly pathway specific because of its distinct substrate specificity [PMID 12782296]. The flavone synthases I and II catalyze the 2,3-desaturation of the flavanone in one step, i.e. the formation of apigenin from naringnin and luteollin from eriodictyol, respectively (this pathway). Although it had been suggested that FSN I may catalyze a sequential C3 hydroxylation and dehydration a vicinal desaturation without the release of a free intermediate was experimentally verified [PMID 12782296]. The formation of the dihydroxylated B-ring compound luteolin requires an additional hydroxylation step carried out by the cytochrome P450 dependent monooxygenase flavonoid 3'(β)-hydroxylase [PMID 11773526]. The two possible routes leading to luteolin (via eridictyol or apigenin) are displayed in this pathway.
